# Ribosome - Corynebacterium crudilactis
KEGG pathway ccjz03010
Organism: Corynebacterium crudilactis (Prokaryotes > Bacteria > Actinomycetota > Corynebacterium)
Projected from a reference pathway through KEGG orthologs, so not all of it need apply to this organism.
Class: Genetic Information Processing > Translation

Genes
* ccrud_06540: 30S ribosomal protein S1 [K02945]
* ccrud_08820: 30S ribosomal protein S2 [K02967]
* ccrud_02635: 30S ribosomal protein S3 [K02982]
* ccrud_02895: 30S ribosomal protein S4 [K02986]
* ccrud_02770: 30S ribosomal protein S5 [K02988]
* ccrud_13495: 30S ribosomal protein S6 [K02990]
* ccrud_02580: 30S ribosomal protein S7 [K02992]
* ccrud_02755: 30S ribosomal protein S8 [K02994]
* ccrud_02965: 30S ribosomal protein S9 [K02996]
* ccrud_02600: 30S ribosomal protein S10 [K02946]
* ccrud_02890: 30S ribosomal protein S11 [K02948]
* ccrud_02575: 30S ribosomal protein S12 [K02950]
* ccrud_02885: 30S ribosomal protein S13 [K02952]
* ccrud_04280: 30S ribosomal protein S14 [K02954]
* ccrud_08575: 30S ribosomal protein S15 [K02956]
* ccrud_08955: 30S ribosomal protein S16 [K02959]
* ccrud_02650: 30S ribosomal protein S17 [K02961]
* ccrud_04275: 30S ribosomal protein S18 [K02963]
* ccrud_02625: 30S ribosomal protein S19 [K02965]
* ccrud_10410: 30S ribosomal protein S20 [K02968]
* ccrud_02505: 50S ribosomal protein L1 [K02863]
* ccrud_02620: 50S ribosomal protein L2 [K02886]
* ccrud_02605: 50S ribosomal protein L3 [K02906]
* ccrud_02610: 50S ribosomal protein L4 [K02926]
* ccrud_02670: 50S ribosomal protein L5 [K02931]
* ccrud_02760: 50S ribosomal protein L6 [K02933]
* ccrud_02530: 50S ribosomal protein L7/L12 [K02935]
* ccrud_13485: 50S ribosomal protein L9 [K02939]
* ccrud_02525: 50S ribosomal protein L10 [K02864]
* ccrud_02500: 50S ribosomal protein L11 [K02867]
* ccrud_02960: 50S ribosomal protein L13 [K02871]
* ccrud_02660: 50S ribosomal protein L14 [K02874]
* ccrud_02780: 50S ribosomal protein L15 [K02876]
* ccrud_02640: 50S ribosomal protein L16 [K02878]
* ccrud_02905: 50S ribosomal protein L17 [K02879]
* ccrud_02765: 50S ribosomal protein L18 [K02881]
* ccrud_08865: 50S ribosomal protein L19 [K02884]
* ccrud_06620: 50S ribosomal protein L20 [K02887]
* ccrud_10510: 50S ribosomal protein L21 [K02888]
* ccrud_02630: 50S ribosomal protein L22 [K02890]
* ccrud_02615: 50S ribosomal protein L23 [K02892]
* ccrud_02665: 50S ribosomal protein L24 [K02895]
* ccrud_04650: 50S ribosomal protein L25/general stress protein Ctc [K02897]
* ccrud_10505: 50S ribosomal protein L27 [K02899]
* ccrud_04290: 50S ribosomal protein L28 [K02902]
* ccrud_02645: 50S ribosomal protein L29 [K02904]
* ccrud_02775: 50S ribosomal protein L30 [K02907]
* ccrud_04305: 50S ribosomal protein L31 [K02909]
* ccrud_04310: 50S ribosomal protein L32 [K02911]
* ccrud_04285: 50S ribosomal protein L33 [K02913]
* ccrud_13950: 50S ribosomal protein L34 [K02914]
* ccrud_06615: 50S ribosomal protein L35 [K02916]
* ccrud_11370: 50S ribosomal protein L36 [K02919]
* ccrud_11455: 16S ribosomal RNA [K01977]
* ccrud_03995: 16S ribosomal RNA [K01977]
* ccrud_13440: 16S ribosomal RNA [K01977]
* ccrud_00375: 16S ribosomal RNA [K01977]
* ccrud_06745: 16S ribosomal RNA [K01977]
* ccrud_11495: 16S ribosomal RNA [K01977]
* ccrud_06750: 23S ribosomal RNA [K01980]
* ccrud_11450: 23S ribosomal RNA [K01980]
* ccrud_00380: 23S ribosomal RNA [K01980]
* ccrud_04000: 23S ribosomal RNA [K01980]
* ccrud_11490: 23S ribosomal RNA [K01980]
* ccrud_13435: 23S ribosomal RNA [K01980]
* rrf (ccrud_00385): 5S ribosomal RNA [K01985]
* rrf (ccrud_11485): 5S ribosomal RNA [K01985]
* rrf (ccrud_13430): 5S ribosomal RNA [K01985]
* rrf (ccrud_04005): 5S ribosomal RNA [K01985]
* rrf (ccrud_06755): 5S ribosomal RNA [K01985]
* rrf (ccrud_11445): 5S ribosomal RNA [K01985]
